Biosynthesis of various plant secondary metabolites - Thiosulfativibrio zosterae
KEGG pathway tzo00999
Organism: Thiosulfativibrio zosterae (Prokaryotes > Bacteria > other Gammaproteobacteria > Thiosulfativibrio)
Projected from a reference pathway through KEGG orthologs, so not all of it need apply to this organism.
Class: Metabolism > Biosynthesis of other secondary metabolites

[Reactions]
- L-Methionine => S-Adenosyl-L-methionine. Orthophosphate + Diphosphate + S-Adenosyl-L-methionine <=> ATP + L-Methionine + H2O (R00177, EC 2.5.1.6). Catalysed by S-adenosylmethionine synthetase: metK (THMIRHAT_05440).
- 3-Dehydroshikimate => 3,5-Dehydroshikimate. 3-Dehydroshikimate + NADP+ <=> 3,5-Dehydroshikimate + NADPH + H+ (R12885, EC 1.1.1.25). Catalysed by shikimate dehydrogenase: aroE (THMIRHAT_20890).
